# Nitrogen metabolism - Ferrigenium straubiae
KEGG pathway fst00910
Organism: Ferrigenium straubiae (Prokaryotes > Bacteria > Betaproteobacteria > Ferrigenium)
Genes are placed on KEGG's reference pathway by orthology. The organism may not use every step.
Only part of this genome's gene assignments is listed here.
Class: Metabolism > Energy metabolism

The biological process of the nitrogen cycle is a complex interplay among different microorganisms catalyzing different reactions, where nitrogen is found in various oxidation states ranging from +5 in nitrate to -3 in ammonia. The core nitrogen cycle involves four reduction pathways and two oxidation pathways. Nitrogen fixation is the process of reducing atmospheric molecular nitrogen to ammonia, a biologically useful reduced form incorporated into amino acids and other vital compounds. The ability of fixing atmospheric nitrogen by the nitrogenase enzyme complex is present in restricted prokaryotes (diazotrophs). The other reduction pathways are assimilatory nitrate reduction and dissimilatory nitrate reduction both for conversion to ammonia, and denitrification. Denitrification is a respiration in which nitrate or nitrite is reduced as a terminal electron acceptor under low oxygen or anoxic conditions, producing gaseous nitrogen compounds (N2, NO and N2O) to the atmosphere. The two oxidation pathways are nitrification and anaerobic ammonium oxidation (anammox). Nitrification is the oxidation of ammonia (NH3) with oxygen into nitrite followed by the oxidation of nitrite into nitrate. The first step is performed by ammonia-oxidizing microorganisms (e.g., Nitrosomonas and Nitrosococcus) and the second step by nitrite-oxidizing microorganisms (e.g., Nitrobacter). Anammox is a biochemical process of oxidizing ammonium (NH4+) into dinitrogen gas (N2) using nitrite as an electron acceptor. It occurs in the anammoxosome, a membrane bound compartment inside the cytoplasm, of anammox bacteria (e.g., Planctomycetes).

Reactions:
L-Glutamate <=> Ammonia. L-Glutamate + NADP+ + H2O <=> 2-Oxoglutarate + Ammonia + NADPH + H+ (R00248, EC 1.4.1.4). Catalysed by glutamate dehydrogenase (NADP+): gdhA (ACRRNM_10210).
